Ubiquinone biosynthesis in Celeribacter baekdonensis B30

Class: Cofactor biosynthesis. Proteins placed by automatic annotation (unreviewed entries).

Member: 4-hydroxybenzoate polyprenyltransferase (EC 2.5.1.39). Genes: ubiA (B30_11922, K2IKR6)
  all-trans-octaprenyl diphosphate + 4-hydroxybenzoate = 4-hydroxy-3-(all-trans-octaprenyl)benzoate + diphosphate [RHEA:27782]
Member: 2-methoxy-6-polyprenyl-1,4-benzoquinol methylase (EC 2.1.1.201); demethylmenaquinone methyltransferase (EC 2.1.1.163). Genes: ubiE (B30_02685, K2KB73)
  a 2-methoxy-6-(all-trans-polyprenyl)benzene-1,4-diol + S-adenosyl-L-methionine = a 5-methoxy-2-methyl-3-(all-trans-polyprenyl)benzene-1,4-diol + S-adenosyl-L-homocysteine + H(+) [RHEA:28286]
  a 2-demethylmenaquinol + S-adenosyl-L-methionine = a menaquinol + S-adenosyl-L-homocysteine + H(+) [RHEA:42640]
Member: 3-demethylubiquinol 3-O-methyltransferase (EC 2.1.1.64); 2-polyprenyl-6-hydroxyphenol methylase (EC 2.1.1.222). Genes: ubiG (B30_02200, K2JH48)
  a 3-demethylubiquinol + S-adenosyl-L-methionine = a ubiquinol + S-adenosyl-L-homocysteine + H(+) [RHEA:44380]
  a 3-(all-trans-polyprenyl)benzene-1,2-diol + S-adenosyl-L-methionine = a 2-methoxy-6-(all-trans-polyprenyl)phenol + S-adenosyl-L-homocysteine + H(+) [RHEA:31411]
Other members. Genes: ubiV (B30_16098, K2IGT7), B30_02690 (K2IVY1), B30_03265 (K2IW87), ubiU (B30_16103, K2J365), B30_03927 (K2JDM7)
